Organism: Homo sapiens

Components:
1. MRPL45 (UniProt A0A087X2D5)
2. MSI1 (RNA-binding protein Musashi homolog 1, UniProt O43347)
3. MRPL33 (Large ribosomal subunit protein bL33m, UniProt O75394)
4. TRUB2 (Pseudouridylate synthase TRUB2, mitochondrial, UniProt O95900)
5. MRPL3 (Large ribosomal subunit protein uL3m, UniProt P09001)
6. MRPL19 (Large ribosomal subunit protein bL19m, UniProt P49406)
7. MRPL12 (Large ribosomal subunit protein bL12m, UniProt P52815)
8. MRPS6 (Small ribosomal subunit protein bS6m, UniProt P82932)
9. MRPL28 (Large ribosomal subunit protein bL28m, UniProt Q13084)
10. MRPL49 (Large ribosomal subunit protein mL49, UniProt Q13405)
11. MRPL58 (Large ribosomal subunit protein mL62, UniProt Q14197)
12. OXA1L (Mitochondrial inner membrane protein OXA1L, UniProt Q15070)
13. RBMS2 (RNA-binding motif, single-stranded-interacting protein 2, UniProt Q15434)
14. MRPL23 (Large ribosomal subunit protein uL23m, UniProt Q16540)
15. MRPL51 (Large ribosomal subunit protein mL51, UniProt Q4U2R6)
16. MRPL2 (Large ribosomal subunit protein uL2m, UniProt Q5T653)
17. MRPL54 (Large ribosomal subunit protein mL54, UniProt Q6P161)
18. MRPL14 (Large ribosomal subunit protein uL14m, UniProt Q6P1L8)
19. RBMS3 (RNA-binding motif, single-stranded-interacting protein 3, UniProt Q6XE24)
20. MRPL21 (Large ribosomal subunit protein bL21m, UniProt Q7Z2W9)
21. MRPL55 (Large ribosomal subunit protein mL55, UniProt Q7Z7F7)
22. MRPL10 (Large ribosomal subunit protein uL10m, UniProt Q7Z7H8)
23. MRPL52 (Large ribosomal subunit protein mL52, UniProt Q86TS9)
24. MRPL41 (Large ribosomal subunit protein mL41, UniProt Q8IXM3)
25. RBIS (Ribosomal biogenesis factor, UniProt Q8N0T1)
26. MRPL50 (Large ribosomal subunit protein mL50, UniProt Q8N5N7)
27. MRPL43 (Large ribosomal subunit protein mL43, UniProt Q8N983)
28. GADD45GIP1 (Large ribosomal subunit protein mL64, UniProt Q8TAE8)
29. MRPL30 (Large ribosomal subunit protein uL30m, UniProt Q8TCC3)
30. MRPL24 (Large ribosomal subunit protein uL24m, UniProt Q96A35)
31. RPUSD4 (Pseudouridylate synthase RPUSD4, mitochondrial, UniProt Q96CM3)
32. MSI2 (RNA-binding protein Musashi homolog 2, UniProt Q96DH6)
33. MRPL38 (Large ribosomal subunit protein mL38, UniProt Q96DV4)
34. MALSU1 (Mitochondrial assembly of ribosomal large subunit protein 1, UniProt Q96EH3)
35. MRPL53 (Large ribosomal subunit protein mL53, UniProt Q96EL3)
36. MRPL34 (Large ribosomal subunit protein bL34m, UniProt Q9BQ48)
37. MRPL57 (Large ribosomal subunit protein mL63, UniProt Q9BQC6)
38. MRPL32 (Large ribosomal subunit protein bL32m, UniProt Q9BYC8)
39. MRPL20 (Large ribosomal subunit protein bL20m, UniProt Q9BYC9)
40. MRPL13 (Large ribosomal subunit protein uL13m, UniProt Q9BYD1)
41. MRPL9 (Large ribosomal subunit protein bL9m, UniProt Q9BYD2)
42. MRPL4 (Large ribosomal subunit protein uL4m, UniProt Q9BYD3)
43. MRPL1 (Large ribosomal subunit protein uL1m, UniProt Q9BYD6)
44. MRPL37 (Large ribosomal subunit protein mL37, UniProt Q9BZE1)
45. MRPL18 (Large ribosomal subunit protein uL18m, UniProt Q9H0U6)
46. MRPL44 (Large ribosomal subunit protein mL44, UniProt Q9H9J2)
47. MRM3 (rRNA methyltransferase 3, mitochondrial, UniProt Q9HC36)
48. MRPL47 (Large ribosomal subunit protein uL29m, UniProt Q9HD33)
49. MRPS30 (Large ribosomal subunit protein mL65, UniProt Q9NP92)
50. MRPL40 (Large ribosomal subunit protein mL40, UniProt Q9NQ50)
51. MRPL17 (Large ribosomal subunit protein bL17m, UniProt Q9NRX2)
52. MRPS18A (Large ribosomal subunit protein mL66, UniProt Q9NVS2)
53. MRPL22 (Large ribosomal subunit protein uL22m, UniProt Q9NWU5)
54. MRPL16 (Large ribosomal subunit protein uL16m, UniProt Q9NX20)
55. MRPL39 (Large ribosomal subunit protein mL39, UniProt Q9NYK5)
56. MRPL35 (Large ribosomal subunit protein bL35m, UniProt Q9NZE8)
57. MRPL15 (Large ribosomal subunit protein uL15m, UniProt Q9P015)
58. MRPL27 (Large ribosomal subunit protein bL27m, UniProt Q9P0M9)
59. SLC25A10 (Mitochondrial dicarboxylate carrier, UniProt Q9UBX3)
60. YARS2 (Tyrosine--tRNA ligase, mitochondrial, UniProt Q9Y2Z4)
61. MRPL11 (Large ribosomal subunit protein uL11m, UniProt Q9Y3B7)
62. MRPL42 (Large ribosomal subunit protein mL42, UniProt Q9Y6G3)

hu.MAP: huMAP3_06550.1
Evidence: machine learning method evidence used in automatic assertion (ECO:0008004)

Complex: Predicted complex GADD45GIP1-MALSU1-MRM3-MRPL1 and others
Complex Portal accession: CPX-21708